Lipopolysaccharide biosynthesis in Marinobacter adhaerens

Class: Bacterial outer membrane biogenesis. Proteins placed by automatic annotation (unreviewed entries).

Member: 3-deoxy-8-phosphooctulonate synthase (EC 2.5.1.55). Genes: kdsA (HLV39_05145, A0A851HY45)
  D-arabinose 5-phosphate + phosphoenolpyruvate + H2O = 3-deoxy-alpha-D-manno-2-octulosonate-8-phosphate + phosphate [RHEA:14053]
Member: Kdo2-lipid IVA acyltransferase (EC 2.3.1.241). Genes: lpxL (HLV39_14435, A0A851I3K1)
  an alpha-Kdo-(2->4)-alpha-Kdo-(2->6)-lipid IVA + a fatty acyl-[ACP] = an alpha-Kdo-(2->4)-alpha-Kdo-(2->6)-(acyl)-lipid IVA + holo-[ACP] [RHEA:69396]
